Clusters of the STRING functional association network
Organism: Laodelphax striatellus

Mixed, incl. Domain in ubiquitin-specific proteases., and Reverse transcriptase (RNA-dependent DNA polymerase): A0A482WIL1 (Uncharacterized protein); A0A482WM89 (Uncharacterized protein); A0A482WPX4 (Uncharacterized protein); A0A482WQ83 (Reverse transcriptase domain-containing protein); A0A482WUK2 (G_PROTEIN_RECEP_F1_2 domain-containing protein); A0A482WZ84 (Uncharacterized protein); A0A482X047 (Uncharacterized protein); A0A482X8F8 (Ubiquitinyl hydrolase 1); A0A482XCA3 (Uncharacterized protein); A0A482XCH0 (Reverse transcriptase domain-containing protein); A0A482XIR0 (Reverse transcriptase domain-containing protein); A0A482XND5 (Ubiquitin carboxyl-terminal hydrolase)
Domain in ubiquitin-specific proteases., and Reverse transcriptase (RNA-dependent DNA polymerase): A0A482WIL1 (Uncharacterized protein); A0A482WQ83 (Reverse transcriptase domain-containing protein); A0A482XCA3 (Uncharacterized protein); A0A482XCH0 (Reverse transcriptase domain-containing protein); A0A482XIR0 (Reverse transcriptase domain-containing protein)
Mixed, incl. Metallopeptidase, catalytic domain superfamily, and Creatinase/Aminopeptidase P/Spt16, N-terminal: A0A482WEF0 (Uncharacterized protein); A0A482WEW4 (TPT domain-containing protein); A0A482WF37 (TPT domain-containing protein); A0A482WFF4 (Metalloendopeptidase); A0A482WG28 (Uncharacterized protein); A0A482WG40 (Uncharacterized protein); A0A482WGI8 (TPT domain-containing protein); A0A482WGZ3 (Angiotensin-converting enzyme); A0A482WIM2 (Uncharacterized protein); A0A482WIW3 (Uncharacterized protein); A0A482WIZ0 (Peptidase_M3 domain-containing protein); A0A482WJQ8 (TPT domain-containing protein); A0A482WK82 (Metalloendopeptidase); A0A482WL04 (Uncharacterized protein); A0A482WLS7 (Uncharacterized protein); A0A482WM28 (Peptidase_S9 domain-containing protein); A0A482WMX1 (Uncharacterized protein); A0A482WN32 (Uncharacterized protein); A0A482WR88 (Uncharacterized protein); A0A482WRG2 (Uncharacterized protein); A0A482WS93 (Uncharacterized protein); A0A482WU37 (Uncharacterized protein); A0A482WVI0 (Uncharacterized protein); A0A482WWN1 (AMP_N domain-containing protein); A0A482WXD4 (Uncharacterized protein); A0A482WZZ8 (M16C_associated domain-containing protein); A0A482X0J6 (Uncharacterized protein); A0A482X2V2 (Uncharacterized protein); A0A482X2V7 (Metalloendopeptidase); A0A482X4K8 (Uncharacterized protein); A0A482X4T1 (Uncharacterized protein); A0A482X4Y7 (Uncharacterized protein); A0A482X5W9 (Uncharacterized protein); A0A482X6S9 (Angiotensin-converting enzyme); A0A482X7U0 (Uncharacterized protein); A0A482X912 (Uncharacterized protein); A0A482X930 (Uncharacterized protein); A0A482X9N0 (Uncharacterized protein); A0A482X9U8 (Uncharacterized protein); A0A482XAC0 (Metalloendopeptidase); A0A482XB89 (Uncharacterized protein); A0A482XCZ2 (FZ domain-containing protein); A0A482XDY3 (AMP_N domain-containing protein); A0A482XG05 (AMP_N domain-containing protein); A0A482XIL3 (Metalloendopeptidase); A0A482XJ91 (Mitochondrial inner membrane protease ATP23); A0A482XNI8 (EamA domain-containing protein); A0A482XNV9 (Peptidase_M13_N domain-containing protein); A0A482XP04 (Peptidase_M13_N domain-containing protein); A0A482XPG5 (EamA domain-containing protein); A0A482XPH0 (Uncharacterized protein); A0A482XQA4 (Peptidase_M13 domain-containing protein); A0A482XT87 (Uncharacterized protein); A0A482XTZ4 (Peptidase_M3 domain-containing protein)
Mixed, incl. Creatinase/Aminopeptidase P/Spt16, N-terminal, and Transport of nucleotide sugars: A0A482WEW4 (TPT domain-containing protein); A0A482WF37 (TPT domain-containing protein); A0A482WG40 (Uncharacterized protein); A0A482WGI8 (TPT domain-containing protein); A0A482WIW3 (Uncharacterized protein); A0A482WIZ0 (Peptidase_M3 domain-containing protein); A0A482WJQ8 (TPT domain-containing protein); A0A482WLS7 (Uncharacterized protein); A0A482WM28 (Peptidase_S9 domain-containing protein); A0A482WMX1 (Uncharacterized protein); A0A482WN32 (Uncharacterized protein); A0A482WVI0 (Uncharacterized protein); A0A482WWN1 (AMP_N domain-containing protein); A0A482WXD4 (Uncharacterized protein); A0A482WZZ8 (M16C_associated domain-containing protein); A0A482X0J6 (Uncharacterized protein); A0A482X2V2 (Uncharacterized protein); A0A482X4K8 (Uncharacterized protein); A0A482X4T1 (Uncharacterized protein); A0A482X5W9 (Uncharacterized protein); A0A482X7U0 (Uncharacterized protein); A0A482X9N0 (Uncharacterized protein); A0A482XB89 (Uncharacterized protein); A0A482XDY3 (AMP_N domain-containing protein); A0A482XG05 (AMP_N domain-containing protein); A0A482XJ91 (Mitochondrial inner membrane protease ATP23); A0A482XNI8 (EamA domain-containing protein); A0A482XPG5 (EamA domain-containing protein); A0A482XPH0 (Uncharacterized protein); A0A482XT87 (Uncharacterized protein); A0A482XTZ4 (Peptidase_M3 domain-containing protein)
Mixed, incl. Transport of nucleotide sugars, and Creatinase/Prolidase N-terminal domain: A0A482WF37 (TPT domain-containing protein); A0A482WGI8 (TPT domain-containing protein); A0A482WIW3 (Uncharacterized protein); A0A482WJQ8 (TPT domain-containing protein); A0A482WMX1 (Uncharacterized protein); A0A482WVI0 (Uncharacterized protein); A0A482X0J6 (Uncharacterized protein); A0A482X2V2 (Uncharacterized protein); A0A482X4K8 (Uncharacterized protein); A0A482X4T1 (Uncharacterized protein); A0A482X7U0 (Uncharacterized protein); A0A482X9N0 (Uncharacterized protein); A0A482XNI8 (EamA domain-containing protein); A0A482XPG5 (EamA domain-containing protein); A0A482XPH0 (Uncharacterized protein); A0A482XT87 (Uncharacterized protein)
Transport of nucleotide sugars, and Creatinase/Prolidase N-terminal domain: A0A482WF37 (TPT domain-containing protein); A0A482WGI8 (TPT domain-containing protein); A0A482WIW3 (Uncharacterized protein); A0A482WJQ8 (TPT domain-containing protein); A0A482WMX1 (Uncharacterized protein); A0A482WVI0 (Uncharacterized protein); A0A482X0J6 (Uncharacterized protein); A0A482X2V2 (Uncharacterized protein); A0A482X4K8 (Uncharacterized protein); A0A482X9N0 (Uncharacterized protein); A0A482XT87 (Uncharacterized protein)
Transport of nucleotide sugars: A0A482WGI8 (TPT domain-containing protein); A0A482WIW3 (Uncharacterized protein); A0A482WJQ8 (TPT domain-containing protein); A0A482WVI0 (Uncharacterized protein); A0A482X4K8 (Uncharacterized protein)
Mixed, incl. Creatinase/Aminopeptidase P/Spt16, N-terminal, and Peptidase M3A/M3B: A0A482WG40 (Uncharacterized protein); A0A482WIZ0 (Peptidase_M3 domain-containing protein); A0A482WLS7 (Uncharacterized protein); A0A482WM28 (Peptidase_S9 domain-containing protein); A0A482WN32 (Uncharacterized protein); A0A482WWN1 (AMP_N domain-containing protein); A0A482WZZ8 (M16C_associated domain-containing protein); A0A482XDY3 (AMP_N domain-containing protein); A0A482XG05 (AMP_N domain-containing protein); A0A482XJ91 (Mitochondrial inner membrane protease ATP23); A0A482XTZ4 (Peptidase_M3 domain-containing protein)
Mixed, incl. Peptidase M3A/M3B, and Aminopeptidase P, N-terminal: A0A482WIZ0 (Peptidase_M3 domain-containing protein); A0A482WLS7 (Uncharacterized protein); A0A482WZZ8 (M16C_associated domain-containing protein); A0A482XDY3 (AMP_N domain-containing protein); A0A482XG05 (AMP_N domain-containing protein); A0A482XTZ4 (Peptidase_M3 domain-containing protein)
Peptidase M13, and Astacin-like metallopeptidase domain: A0A482WEF0 (Uncharacterized protein); A0A482WG28 (Uncharacterized protein); A0A482WK82 (Metalloendopeptidase); A0A482WL04 (Uncharacterized protein); A0A482WR88 (Uncharacterized protein); A0A482WRG2 (Uncharacterized protein); A0A482WS93 (Uncharacterized protein); A0A482WU37 (Uncharacterized protein); A0A482X2V7 (Metalloendopeptidase); A0A482X4Y7 (Uncharacterized protein); A0A482X6S9 (Angiotensin-converting enzyme); A0A482X912 (Uncharacterized protein); A0A482X930 (Uncharacterized protein); A0A482X9U8 (Uncharacterized protein); A0A482XAC0 (Metalloendopeptidase); A0A482XIL3 (Metalloendopeptidase); A0A482XNV9 (Peptidase_M13_N domain-containing protein); A0A482XP04 (Peptidase_M13_N domain-containing protein); A0A482XQA4 (Peptidase_M13 domain-containing protein)
Peptidase family M13, and Astacin-like metallopeptidase domain: A0A482WEF0 (Uncharacterized protein); A0A482WK82 (Metalloendopeptidase); A0A482WL04 (Uncharacterized protein); A0A482WU37 (Uncharacterized protein); A0A482X2V7 (Metalloendopeptidase); A0A482X4Y7 (Uncharacterized protein); A0A482X6S9 (Angiotensin-converting enzyme); A0A482X912 (Uncharacterized protein); A0A482X930 (Uncharacterized protein); A0A482X9U8 (Uncharacterized protein); A0A482XAC0 (Metalloendopeptidase); A0A482XIL3 (Metalloendopeptidase)
Mixed, incl. Aminopeptidase P, and Peptidase family M13: A0A482WEF0 (Uncharacterized protein); A0A482WL04 (Uncharacterized protein); A0A482WU37 (Uncharacterized protein); A0A482X6S9 (Angiotensin-converting enzyme); A0A482X912 (Uncharacterized protein); A0A482XIL3 (Metalloendopeptidase)
Peptidase M13: A0A482WG28 (Uncharacterized protein); A0A482WS93 (Uncharacterized protein); A0A482XNV9 (Peptidase_M13_N domain-containing protein); A0A482XP04 (Peptidase_M13_N domain-containing protein); A0A482XQA4 (Peptidase_M13 domain-containing protein)
Mixed, incl. DM13 domain, and Mammalian uncoordinated homology 13, domain 2: A0A482WDX4 (Uncharacterized protein); A0A482WHN0 (Uncharacterized protein); A0A482WL11 (Uncharacterized protein); A0A482X0I9 (DOMON domain-containing protein); A0A482XG47 (Uncharacterized protein); A0A482XIU3 (Uncharacterized protein)
N-terminal protein amino acid acetylation, and Voltage gated Potassium channels: A0A482WGG8 (N-acetyltransferase domain-containing protein); A0A482WHE9 (Uncharacterized protein); A0A482WLM3 (Uncharacterized protein); A0A482WNV1 (Cyclic nucleotide-binding domain-containing protein); A0A482WPA6 (Uncharacterized protein); A0A482WQL6 (Uncharacterized protein); A0A482WR81 (Uncharacterized protein); A0A482WRK1 (Uncharacterized protein); A0A482WV25 (FAM91_C domain-containing protein); A0A482WV84 (PAS domain-containing protein); A0A482WVA4 (Uncharacterized protein); A0A482WVB5 (Uncharacterized protein); A0A482WX40 (Aldo_ket_red domain-containing protein); A0A482WXT0 (Ion_trans domain-containing protein); A0A482X2K5 (BTB domain-containing protein); A0A482X3Z4 (N-acetyltransferase domain-containing protein); A0A482X4A6 (PAS domain-containing protein); A0A482X4V1 (N-acetyltransferase domain-containing protein); A0A482X7I5 (Uncharacterized protein); A0A482X7M2 (TPR_REGION domain-containing protein); A0A482X880 (FAM91_N domain-containing protein); A0A482X897 (Uncharacterized protein); A0A482X8E6 (Uncharacterized protein); A0A482X8X0 (Uncharacterized protein); A0A482XA26 (Sm domain-containing protein); A0A482XBG5 (N-acetyltransferase domain-containing protein); A0A482XBP7 (Uncharacterized protein); A0A482XC27 (N-acetyltransferase domain-containing protein); A0A482XEG2 (Uncharacterized protein); A0A482XER8 (Uncharacterized protein); A0A482XFF3 (N-acetyltransferase domain-containing protein); A0A482XG40 (Uncharacterized protein); A0A482XGH8 (Uncharacterized protein); A0A482XH71 (Uncharacterized protein); A0A482XHZ9 (N-acetyltransferase domain-containing protein); A0A482XIV6 (Uncharacterized protein); A0A482XJP0 (Uncharacterized protein); A0A482XLD7 (Uncharacterized protein); A0A482XM76 (Uncharacterized protein); A0A482XMT6 (Uncharacterized protein); A0A482XP95 (Cyclic nucleotide-binding domain-containing protein); A0A482XRY1 (Uncharacterized protein); A0A482XS47 (Uncharacterized protein); A0A482XSZ9 (Uncharacterized protein); A0A482XT04 (PAC domain-containing protein); A0A482XT10 (Cyclic nucleotide-binding domain-containing protein)
N-terminal protein amino acid acetylation, and FAM91: A0A482WGG8 (N-acetyltransferase domain-containing protein); A0A482WLM3 (Uncharacterized protein); A0A482WRK1 (Uncharacterized protein); A0A482WV25 (FAM91_C domain-containing protein); A0A482WVA4 (Uncharacterized protein); A0A482WVB5 (Uncharacterized protein); A0A482X3Z4 (N-acetyltransferase domain-containing protein); A0A482X4V1 (N-acetyltransferase domain-containing protein); A0A482X7I5 (Uncharacterized protein); A0A482X7M2 (TPR_REGION domain-containing protein); A0A482X880 (FAM91_N domain-containing protein); A0A482X897 (Uncharacterized protein); A0A482X8E6 (Uncharacterized protein); A0A482X8X0 (Uncharacterized protein); A0A482XA26 (Sm domain-containing protein); A0A482XBG5 (N-acetyltransferase domain-containing protein); A0A482XC27 (N-acetyltransferase domain-containing protein); A0A482XFF3 (N-acetyltransferase domain-containing protein); A0A482XG40 (Uncharacterized protein); A0A482XGH8 (Uncharacterized protein); A0A482XH71 (Uncharacterized protein); A0A482XHZ9 (N-acetyltransferase domain-containing protein); A0A482XIV6 (Uncharacterized protein); A0A482XJP0 (Uncharacterized protein); A0A482XLD7 (Uncharacterized protein)
N-terminal protein acetyltransferase complex: A0A482WLM3 (Uncharacterized protein); A0A482WRK1 (Uncharacterized protein); A0A482WVB5 (Uncharacterized protein); A0A482X3Z4 (N-acetyltransferase domain-containing protein); A0A482X4V1 (N-acetyltransferase domain-containing protein); A0A482X7I5 (Uncharacterized protein); A0A482X7M2 (TPR_REGION domain-containing protein); A0A482X897 (Uncharacterized protein); A0A482X8E6 (Uncharacterized protein); A0A482X8X0 (Uncharacterized protein); A0A482XA26 (Sm domain-containing protein); A0A482XBG5 (N-acetyltransferase domain-containing protein); A0A482XFF3 (N-acetyltransferase domain-containing protein); A0A482XH71 (Uncharacterized protein); A0A482XHZ9 (N-acetyltransferase domain-containing protein); A0A482XIV6 (Uncharacterized protein); A0A482XJP0 (Uncharacterized protein)
N-terminal protein acetyltransferase complex: A0A482WLM3 (Uncharacterized protein); A0A482WVB5 (Uncharacterized protein); A0A482X3Z4 (N-acetyltransferase domain-containing protein); A0A482X7I5 (Uncharacterized protein); A0A482X7M2 (TPR_REGION domain-containing protein); A0A482X897 (Uncharacterized protein); A0A482X8E6 (Uncharacterized protein); A0A482X8X0 (Uncharacterized protein); A0A482XBG5 (N-acetyltransferase domain-containing protein); A0A482XFF3 (N-acetyltransferase domain-containing protein); A0A482XHZ9 (N-acetyltransferase domain-containing protein); A0A482XIV6 (Uncharacterized protein)
NatA complex: A0A482WVB5 (Uncharacterized protein); A0A482X3Z4 (N-acetyltransferase domain-containing protein); A0A482X7M2 (TPR_REGION domain-containing protein); A0A482X897 (Uncharacterized protein); A0A482XHZ9 (N-acetyltransferase domain-containing protein)
NatC complex: A0A482WRK1 (Uncharacterized protein); A0A482X4V1 (N-acetyltransferase domain-containing protein); A0A482XA26 (Sm domain-containing protein); A0A482XH71 (Uncharacterized protein); A0A482XJP0 (Uncharacterized protein)
FAM91, and WD repeat-containing protein 11: A0A482WV25 (FAM91_C domain-containing protein); A0A482WVA4 (Uncharacterized protein); A0A482X880 (FAM91_N domain-containing protein); A0A482XC27 (N-acetyltransferase domain-containing protein); A0A482XG40 (Uncharacterized protein); A0A482XGH8 (Uncharacterized protein); A0A482XLD7 (Uncharacterized protein)
Voltage gated Potassium channels, and Myosin phosphatase-RhoA interacting protein, PH domain: A0A482WHE9 (Uncharacterized protein); A0A482WNV1 (Cyclic nucleotide-binding domain-containing protein); A0A482WPA6 (Uncharacterized protein); A0A482WQL6 (Uncharacterized protein); A0A482WR81 (Uncharacterized protein); A0A482WV84 (PAS domain-containing protein); A0A482WX40 (Aldo_ket_red domain-containing protein); A0A482WXT0 (Ion_trans domain-containing protein); A0A482X2K5 (BTB domain-containing protein); A0A482X4A6 (PAS domain-containing protein); A0A482XBP7 (Uncharacterized protein); A0A482XEG2 (Uncharacterized protein); A0A482XER8 (Uncharacterized protein); A0A482XM76 (Uncharacterized protein); A0A482XMT6 (Uncharacterized protein); A0A482XP95 (Cyclic nucleotide-binding domain-containing protein); A0A482XRY1 (Uncharacterized protein); A0A482XS47 (Uncharacterized protein); A0A482XSZ9 (Uncharacterized protein); A0A482XT04 (PAC domain-containing protein); A0A482XT10 (Cyclic nucleotide-binding domain-containing protein)
Potassium channel, voltage-dependent, EAG/ELK/ERG, and Voltage gated Potassium channels: A0A482WHE9 (Uncharacterized protein); A0A482WNV1 (Cyclic nucleotide-binding domain-containing protein); A0A482WPA6 (Uncharacterized protein); A0A482WX40 (Aldo_ket_red domain-containing protein); A0A482WXT0 (Ion_trans domain-containing protein); A0A482X2K5 (BTB domain-containing protein); A0A482X4A6 (PAS domain-containing protein); A0A482XEG2 (Uncharacterized protein); A0A482XP95 (Cyclic nucleotide-binding domain-containing protein); A0A482XSZ9 (Uncharacterized protein); A0A482XT04 (PAC domain-containing protein); A0A482XT10 (Cyclic nucleotide-binding domain-containing protein)
Response to ether: A0A482WHE9 (Uncharacterized protein); A0A482WNV1 (Cyclic nucleotide-binding domain-containing protein); A0A482WPA6 (Uncharacterized protein); A0A482WX40 (Aldo_ket_red domain-containing protein); A0A482WXT0 (Ion_trans domain-containing protein); A0A482X2K5 (BTB domain-containing protein)
Membrane repolarization during action potential, and Myosin phosphatase-RhoA interacting protein, PH domain: A0A482WQL6 (Uncharacterized protein); A0A482WV84 (PAS domain-containing protein); A0A482XBP7 (Uncharacterized protein); A0A482XMT6 (Uncharacterized protein); A0A482XRY1 (Uncharacterized protein)
Mixed, incl. Rab regulation of trafficking, and Regulation of synaptic transmission, GABAergic: A0A482WFU9 (UDENN domain-containing protein); A0A482WGN0 (Uncharacterized protein); A0A482WI27 (TLDc domain-containing protein); A0A482WIC2 (Uncharacterized protein); A0A482WK74 (UDENN domain-containing protein); A0A482WKX0 (Uncharacterized protein); A0A482WL26 (SH2 domain-containing protein); A0A482WL43 (Uncharacterized protein); A0A482WM90 (C2H2-type domain-containing protein); A0A482WMQ4 (UDENN domain-containing protein); A0A482WNH5 (MADF domain-containing protein); A0A482WNZ5 (Uncharacterized protein); A0A482WQR8 (F-box domain-containing protein); A0A482WU55 (F-box domain-containing protein); A0A482WV06 (Uncharacterized protein); A0A482WYQ3 (C2H2-type domain-containing protein); A0A482X0J4 (Uncharacterized protein); A0A482X112 (Uncharacterized protein); A0A482X5U8 (HMG box domain-containing protein); A0A482X6U4 (Anoctamin); A0A482X8R3 (Uncharacterized protein); A0A482XCI1 (WD_REPEATS_REGION domain-containing protein); A0A482XD82 (Uncharacterized protein); A0A482XIZ3 (Uncharacterized protein); A0A482XKF2 (MABP domain-containing protein); A0A482XKQ7 (Uncharacterized protein); A0A482XKZ3 (Rab-GAP TBC domain-containing protein); A0A482XMW0 (Aa_trans domain-containing protein); A0A482XNP7 (Uncharacterized protein); A0A482XPB3 (Uncharacterized protein); A0A482XPH7 (BZIP domain-containing protein); A0A482XQK2 (Uncharacterized protein); A0A482XQK6 (Uncharacterized protein); A0A482XRJ6 (Rab-GAP TBC domain-containing protein); A0A482XRJ9 (Uncharacterized protein); A0A482XS59 (DEP domain-containing protein); A0A482XT50 (Uncharacterized protein); A0A482XUE0 (TPR_REGION domain-containing protein); A0A482XUN3 (Uncharacterized protein)
Mixed, incl. dDENN domain, and Regulation of synaptic transmission, GABAergic: A0A482WFU9 (UDENN domain-containing protein); A0A482WGN0 (Uncharacterized protein); A0A482WI27 (TLDc domain-containing protein); A0A482WIC2 (Uncharacterized protein); A0A482WK74 (UDENN domain-containing protein); A0A482WL43 (Uncharacterized protein); A0A482WMQ4 (UDENN domain-containing protein); A0A482WNH5 (MADF domain-containing protein); A0A482WYQ3 (C2H2-type domain-containing protein); A0A482XCI1 (WD_REPEATS_REGION domain-containing protein); A0A482XD82 (Uncharacterized protein); A0A482XIZ3 (Uncharacterized protein); A0A482XKF2 (MABP domain-containing protein); A0A482XKQ7 (Uncharacterized protein); A0A482XKZ3 (Rab-GAP TBC domain-containing protein); A0A482XNP7 (Uncharacterized protein); A0A482XPB3 (Uncharacterized protein); A0A482XQK6 (Uncharacterized protein); A0A482XRJ6 (Rab-GAP TBC domain-containing protein); A0A482XRJ9 (Uncharacterized protein); A0A482XS59 (DEP domain-containing protein); A0A482XT50 (Uncharacterized protein); A0A482XUE0 (TPR_REGION domain-containing protein); A0A482XUN3 (Uncharacterized protein)
Mixed, incl. Regulation of synaptic transmission, GABAergic, and Positive regulation of Golgi to plasma membrane protein transport: A0A482WFU9 (UDENN domain-containing protein); A0A482WGN0 (Uncharacterized protein); A0A482WI27 (TLDc domain-containing protein); A0A482WIC2 (Uncharacterized protein); A0A482WK74 (UDENN domain-containing protein); A0A482WMQ4 (UDENN domain-containing protein); A0A482WNH5 (MADF domain-containing protein); A0A482XCI1 (WD_REPEATS_REGION domain-containing protein); A0A482XIZ3 (Uncharacterized protein); A0A482XKF2 (MABP domain-containing protein); A0A482XKQ7 (Uncharacterized protein); A0A482XKZ3 (Rab-GAP TBC domain-containing protein); A0A482XNP7 (Uncharacterized protein); A0A482XPB3 (Uncharacterized protein); A0A482XQK6 (Uncharacterized protein); A0A482XRJ6 (Rab-GAP TBC domain-containing protein); A0A482XRJ9 (Uncharacterized protein); A0A482XUE0 (TPR_REGION domain-containing protein); A0A482XUN3 (Uncharacterized protein)
Mixed, incl. Regulation of synaptic transmission, GABAergic, and Positive regulation of Golgi to plasma membrane protein transport: A0A482WGN0 (Uncharacterized protein); A0A482WIC2 (Uncharacterized protein); A0A482WMQ4 (UDENN domain-containing protein); A0A482WNH5 (MADF domain-containing protein); A0A482XCI1 (WD_REPEATS_REGION domain-containing protein); A0A482XKF2 (MABP domain-containing protein); A0A482XNP7 (Uncharacterized protein); A0A482XPB3 (Uncharacterized protein); A0A482XQK6 (Uncharacterized protein); A0A482XRJ9 (Uncharacterized protein); A0A482XUN3 (Uncharacterized protein)
Regulation of synaptic transmission, GABAergic, and mRNA 3-UTR AU-rich region binding: A0A482WGN0 (Uncharacterized protein); A0A482XNP7 (Uncharacterized protein); A0A482XPB3 (Uncharacterized protein); A0A482XQK6 (Uncharacterized protein); A0A482XUN3 (Uncharacterized protein)
Mixed, incl. Neurotrophin receptor activity, and Gonadal mesoderm development: A0A482WS84 (Uncharacterized protein); A0A482X1B0 (Uncharacterized protein); A0A482X1D6 (BTB domain-containing protein); A0A482X260 (Uncharacterized protein); A0A482X9X3 (Ig-like domain-containing protein); A0A482XCK4 (Uncharacterized protein); A0A482XJI9 (Ig-like domain-containing protein)
Polarity specification of proximal/distal axis, and uDENN domain: A0A482WFU9 (UDENN domain-containing protein); A0A482WI27 (TLDc domain-containing protein); A0A482XKQ7 (Uncharacterized protein); A0A482XKZ3 (Rab-GAP TBC domain-containing protein); A0A482XRJ6 (Rab-GAP TBC domain-containing protein)
Mixed, incl. FG-GAP repeat, and uDENN domain: A0A482WL43 (Uncharacterized protein); A0A482WYQ3 (C2H2-type domain-containing protein); A0A482XD82 (Uncharacterized protein); A0A482XS59 (DEP domain-containing protein); A0A482XT50 (Uncharacterized protein)
Mixed, incl. Basic leucine zipper domain, Maf-type, and Maelstrom domain: A0A482WKX0 (Uncharacterized protein); A0A482WM90 (C2H2-type domain-containing protein); A0A482WNZ5 (Uncharacterized protein); A0A482WQR8 (F-box domain-containing protein); A0A482X0J4 (Uncharacterized protein); A0A482X112 (Uncharacterized protein); A0A482X5U8 (HMG box domain-containing protein); A0A482X6U4 (Anoctamin); A0A482X8R3 (Uncharacterized protein); A0A482XMW0 (Aa_trans domain-containing protein); A0A482XPH7 (BZIP domain-containing protein); A0A482XQK2 (Uncharacterized protein)
Basic leucine zipper domain, Maf-type, and Maelstrom domain: A0A482WKX0 (Uncharacterized protein); A0A482WNZ5 (Uncharacterized protein); A0A482WQR8 (F-box domain-containing protein); A0A482X5U8 (HMG box domain-containing protein); A0A482XPH7 (BZIP domain-containing protein)
Mixed, incl. Destabilase, and Endoplasmic reticulum tubular network organization: A0A482WEC4 (Uncharacterized protein); A0A482WEL8 (Uncharacterized protein); A0A482WFG7 (Uncharacterized protein); A0A482WI15 (Uncharacterized protein); A0A482WIE9 (Protein kinase domain-containing protein); A0A482WMY2 (Protein kinase domain-containing protein); A0A482WRW0 (Protein kinase domain-containing protein); A0A482WSR8 (Uncharacterized protein); A0A482WXG8 (Uncharacterized protein); A0A482WY64 (Uncharacterized protein); A0A482X0W9 (Uncharacterized protein); A0A482X2R2 (Uncharacterized protein); A0A482X3R8 (G protein gamma domain-containing protein); A0A482X5A5 (Zinc_ribbon_10 domain-containing protein); A0A482X730 (Receptor expression-enhancing protein); A0A482X8U0 (UDENN domain-containing protein); A0A482X9N4 (Protein kinase domain-containing protein); A0A482XC77 (Uncharacterized protein); A0A482XE24 (G_PROTEIN_RECEP_F3_4 domain-containing protein); A0A482XK12 (Uncharacterized protein); A0A482XN59 (Uncharacterized protein); A0A482XNF5 (Uncharacterized protein); A0A482XQG8 (Uncharacterized protein); A0A482XRW6 (CABIT domain-containing protein)
